One subsystem of 76258.3 (emmamglass/ProbioticsAndWomensHealth), a genome-scale metabolic model of Vibrio rumoiensis: 3 reactions and 2 genes.
The model file names no subsystems; reactions are grouped by the subsystem or pathway that their identifiers have in BiGG, VMH, KEGG or MetaCyc, so a group may be only a fragment of its pathway.
Gene identifiers with a prefix, such as vro:BSZ04_00335, appear to be sequence matches in KEGG and can belong to other species.

1. rxn07804, EC 1.-.-.-
   Trinitrotoluene + 2 NADPH + 2 H+ ⇌ 4-Hydroxylamino-2,6-dinitrotoluene + H2O + 2 NADP  (cytosol)
   Genes: vro:BSZ04_00335 or swp:swp_1100

2. rxn07807, EC 1.-.-.-
   2 NADH + 2 H+ + Trinitrotoluene ⇌ H2O + 2 NAD + 4-Hydroxylamino-2,6-dinitrotoluene  (cytosol)
   Genes: vro:BSZ04_00335 or swp:swp_1100

3. rxn07832, EC 1.-.-.-
   2 NADH + 2 H+ + Trinitrotoluene ⇌ 2-Hydroxylamino-4,6-dinitrotoluene + H2O + 2 NAD  (cytosol)
   Genes: vro:BSZ04_00335 or swp:swp_1100

Subsystem: Nitrotoluene degradation